Carbohydrate-active enzymes of one genome, by CAZy family (locus or protein name [GenBank protein]).
Glycoside Hydrolases (GH) in 27 proteins; GlycosylTransferases (GT) in 51 proteins; Carbohydrate Esterases (CE) in 3 proteins; Carbohydrate-Binding Modules (CBM) in 4 proteins

GH13 (1): QQM41_08795 (TreY) [WYD74038.1]
GH20 (1): QQM41_03885 [WYD75502.1]
GH23 (9): QQM41_06755 [WYD76032.1]; QQM41_03620 [WYD75455.1]; QQM41_00120 [WYD74795.1]; QQM41_06845 [WYD73693.1]; QQM41_04015 [WYD75527.1]; QQM41_07925 [WYD76043.1]; QQM41_07885 [WYD73877.1]; QQM41_04420 [WYD75600.1]; QQM41_15365 [WYD76580.1]
GH24 (2): QQM41_10180 [WYD74290.1]; QQM41_03645 [WYD75460.1]
GH37 (1): QQM41_12800 (TreF) [WYD74741.1]
GH103 (1): QQM41_00445 [WYD74859.1]
GH144 (1): QQM41_07140 [WYD73747.1]
GH186 (1): QQM41_05900 [WYD75869.1]
GH195 (2): QQM41_04350 (fragment) [WYD75586.1]; QQM41_04345 (fragment) [WYD75585.1]
GHnc (3): QQM41_15290 [WYD76566.1]; QQM41_14305 [WYD76472.1]; QQM41_13640 [WYD76200.1]
GT2 (13): QQM41_11340 [WYD76080.1]; QQM41_05060 [WYD75719.1]; QQM41_08590 [WYD74006.1]; QQM41_09615 [WYD74185.1]; QQM41_10330 [WYD76067.1]; QQM41_05895 (MdoH) [WYD75868.1]; QQM41_06555 [WYD75981.1]; QQM41_07325 [WYD73781.1]; QQM41_10720 [WYD74381.1]; QQM41_09610 [WYD74184.1]; QQM41_05300 [WYD75763.1]; QQM41_10390 [WYD74320.1]; QQM41_09620 [WYD74186.1]
GT2+GT4 (1): QQM41_05110 [WYD75729.1]
GT2+GTnc (1): QQM41_07395 [WYD73794.1]
GT4 (14): QQM41_07725 [WYD73846.1]; QQM41_09335 [WYD74135.1]; QQM41_10290 [WYD74308.1]; QQM41_09330 [WYD74134.1]; QQM41_01790 [WYD75115.1]; QQM41_08025 [WYD73903.1]; QQM41_07730 [WYD73847.1]; QQM41_08020 [WYD73902.1]; QQM41_07750 [WYD73851.1]; QQM41_06540 [WYD75979.1]; QQM41_09145 [WYD74099.1]; QQM41_06605 [WYD75991.1]; QQM41_07405 [WYD73796.1]; QQM41_10490 [WYD74339.1]
GT4+GT2 (1): QQM41_06270 [WYD75934.1]
GT4+GT4 (1): QQM41_06285 [WYD75937.1]
GT5 (1): QQM41_08780 (GlgA) [WYD74035.1]
GT9 (2): QQM41_09155 [WYD74101.1]; QQM41_10495 [WYD74340.1]
GT19 (1): QQM41_10470 (LpxB) [WYD74335.1]
GT20 (1): QQM41_05120 [WYD75731.1]
GT21 (1): QQM41_04040 (HpnI) [WYD75532.1]
GT28 (1): QQM41_09505 (MurG) [WYD74165.1]
GT30 (1): QQM41_00320 [WYD74834.1]
GT32 (2): QQM41_09870 [WYD74232.1]; QQM41_04245 (fragment) [WYD75570.1]
GT51 (1): QQM41_05805 [WYD75852.1]
GT84+GH189+GH94 (1): QQM41_12530 [WYD74689.1]
GT107 (1): QQM41_07740 [WYD73849.1]
GT112 (1): QQM41_05405 [WYD75781.1]
GT119 (2): QQM41_05770 (RodA) [WYD75845.1]; QQM41_09510 [WYD74166.1]
GTnc (1): QQM41_09865 [WYD74231.1]
CE4 (1): QQM41_12670 (PuuE) [WYD74716.1]
CE9 (1): QQM41_05890 (NagA) [WYD75867.1]
CE11 (1): QQM41_09470 (LpxC) [WYD74158.1]
CBM47 (1): QQM41_01720 [WYD75101.1]
CBM48+GH13 (3): QQM41_08785 (GlgB) [WYD74036.1]; QQM41_08790 (TreZ) [WYD74037.1]; QQM41_08775 (GlgX) [WYD74034.1]

Together, these records describe Acetobacter sp. AC2005.